CTP biosynthesis via de novo pathway in Swingsia samuiensis

Class: Pyrimidine metabolism. Proteins placed by automatic annotation (unreviewed entries).

Sub-pathway: UDP from UMP (UMPK route)
Step 1 of 1: UMP kinase (EC 2.7.4.22). Genes: pyrH (E3D00_08060, A0A4Y6UIY8)
  UMP + ATP = UDP + ADP [RHEA:24400]

Sub-pathway: CTP from UDP
Step 2 of 2: CTP synthase (glutamine hydrolyzing) (EC 6.3.4.2). Genes: pyrG (E3D00_09770, A0A4Y6UJQ1)
  UTP + L-glutamine + ATP + H2O = CTP + L-glutamate + ADP + phosphate + 2 H(+) [RHEA:26426]
  UTP + NH4(+) + ATP = CTP + ADP + phosphate + 2 H(+) [RHEA:16597]
  L-glutamine + H2O = L-glutamate + NH4(+) [RHEA:15889]
